Organism: Mesobaculum littorinae. Proteins placed by automatic annotation (unreviewed entries).

Sub-pathway: dimethylallyl diphosphate from (2E)-4-hydroxy-3-methylbutenyl diphosphate
Step 1 of 1: 4-hydroxy-3-methylbut-2-enyl diphosphate reductase (EC 1.17.7.4). Genes: ispH (EKE94_13185, A0A438AFK9)
  dimethylallyl diphosphate + 2 oxidized [2Fe-2S]-[ferredoxin] + H2O = (2E)-4-hydroxy-3-methylbut-2-enyl diphosphate + 2 reduced [2Fe-2S]-[ferredoxin] + 2 H(+) [RHEA:24825]
  isopentenyl diphosphate + 2 oxidized [2Fe-2S]-[ferredoxin] + H2O = (2E)-4-hydroxy-3-methylbut-2-enyl diphosphate + 2 reduced [2Fe-2S]-[ferredoxin] + 2 H(+) [RHEA:24488]

Pathway: dimethylallyl diphosphate biosynthesis (isoprenoid biosynthesis) in Mesobaculum littorinae.
